CDP-diacylglycerol biosynthesis in Hylia prasina

Class: Phospholipid metabolism. Proteins placed by automatic annotation (unreviewed entries).

Sub-pathway: CDP-diacylglycerol from sn-glycerol 3-phosphate
Step 3 of 3: phosphatidate cytidylyltransferase (EC 2.7.7.41). Genes: Cds1 (HYLPRA_R13275, A0A7K5VZD4)
  a 1,2-diacyl-sn-glycero-3-phosphate + CTP + H(+) = a CDP-1,2-diacyl-sn-glycerol + diphosphate [RHEA:16229]
  1-octadecanoyl-2-(5Z,8Z,11Z,14Z-eicosatetraenoyl)-sn-glycero-3-phosphate + CTP + H(+) = 1-octadecanoyl-2-(5Z,8Z,11Z,14Z-eicosatetraenoyl)-sn-glycero-3-cytidine-5'-diphosphate + diphosphate [RHEA:45648]
  1,2-di-(9Z,12Z-octadecadienoyl)-sn-glycero-3-phosphate + CTP + H(+) = 1,2-di-(9Z,12Z-octadecadienoyl)-sn-glycero-3-cytidine-5'-diphosphate + diphosphate [RHEA:45672]
  1,2-di-(5Z,8Z,11Z,14Z)-eicosatetraenoyl-sn-glycero-3-phosphate + CTP + H(+) = 1,2-di-(5Z,8Z,11Z,14Z-eicosatetraenoyl)-sn-glycero-3-cytidine-5'-diphosphate + diphosphate [RHEA:45656]
  1,2-di-(9Z-octadecenoyl)-sn-glycero-3-phosphate + CTP + H(+) = 1,2-di-(9Z-octadecenoyl)-sn-glycero-3-cytidine-5'-diphosphate + diphosphate [RHEA:45676]
  1-octadecanoyl-2-(9Z,12Z-octadecadienoyl)-sn-glycero-3-phosphate + CTP + H(+) = 1-octadecanoyl-2-(9Z,12Z-octadecadienoyl)-sn-glycero-3-cytidine-5'-diphosphate + diphosphate [RHEA:45660]
  1-octadecanoyl-2-(4Z,7Z,10Z,13Z,16Z,19Z-docosahexaenoyl)-sn-glycero-3-phosphate + CTP + H(+) = 1-octadecanoyl-2-(4Z,7Z,10Z,13Z,16Z,19Z-docosahexaenoyl)-sn-glycero-3-cytidine-5'-diphosphate + diphosphate [RHEA:45668]
  1-hexadecanoyl-2-(5Z,8Z,11Z,14Z-eicosatetraenoyl)-sn-glycero-3-phosphate + CTP + H(+) = 1-hexadecanoyl-2-(5Z,8Z,11Z,14Z-eicosatetraenoyl)-sn-glycero-3-cytidine-5'-diphosphate + diphosphate [RHEA:45652]
  1-octadecanoyl-2-(9Z-octadecenoyl)-sn-glycero-3-phosphate + CTP + H(+) = 1-octadecanoyl-2-(9Z-octadecenoyl)-sn-glycero-3-cytidine-5'-diphosphate + diphosphate [RHEA:45664]
Step 3 of 3: phosphatidate cytidylyltransferase (EC 2.7.7.41). Genes: Cds2 (HYLPRA_R09667, A0A7K5WUI3)
  a 1,2-diacyl-sn-glycero-3-phosphate + CTP + H(+) = a CDP-1,2-diacyl-sn-glycerol + diphosphate [RHEA:16229]
  1,2-di-(5Z,8Z,11Z,14Z)-eicosatetraenoyl-sn-glycero-3-phosphate + CTP + H(+) = 1,2-di-(5Z,8Z,11Z,14Z-eicosatetraenoyl)-sn-glycero-3-cytidine-5'-diphosphate + diphosphate [RHEA:45656]
  1-octadecanoyl-2-(4Z,7Z,10Z,13Z,16Z,19Z-docosahexaenoyl)-sn-glycero-3-phosphate + CTP + H(+) = 1-octadecanoyl-2-(4Z,7Z,10Z,13Z,16Z,19Z-docosahexaenoyl)-sn-glycero-3-cytidine-5'-diphosphate + diphosphate [RHEA:45668]
  1,2-di-(9Z-octadecenoyl)-sn-glycero-3-phosphate + CTP + H(+) = 1,2-di-(9Z-octadecenoyl)-sn-glycero-3-cytidine-5'-diphosphate + diphosphate [RHEA:45676]
  1-hexadecanoyl-2-(5Z,8Z,11Z,14Z-eicosatetraenoyl)-sn-glycero-3-phosphate + CTP + H(+) = 1-hexadecanoyl-2-(5Z,8Z,11Z,14Z-eicosatetraenoyl)-sn-glycero-3-cytidine-5'-diphosphate + diphosphate [RHEA:45652]
  1-octadecanoyl-2-(5Z,8Z,11Z,14Z-eicosatetraenoyl)-sn-glycero-3-phosphate + CTP + H(+) = 1-octadecanoyl-2-(5Z,8Z,11Z,14Z-eicosatetraenoyl)-sn-glycero-3-cytidine-5'-diphosphate + diphosphate [RHEA:45648]
  1-octadecanoyl-2-(9Z,12Z-octadecadienoyl)-sn-glycero-3-phosphate + CTP + H(+) = 1-octadecanoyl-2-(9Z,12Z-octadecadienoyl)-sn-glycero-3-cytidine-5'-diphosphate + diphosphate [RHEA:45660]
  1,2-di-(9Z,12Z-octadecadienoyl)-sn-glycero-3-phosphate + CTP + H(+) = 1,2-di-(9Z,12Z-octadecadienoyl)-sn-glycero-3-cytidine-5'-diphosphate + diphosphate [RHEA:45672]
  1-octadecanoyl-2-(9Z-octadecenoyl)-sn-glycero-3-phosphate + CTP + H(+) = 1-octadecanoyl-2-(9Z-octadecenoyl)-sn-glycero-3-cytidine-5'-diphosphate + diphosphate [RHEA:45664]

Not placed at a step:
Other members. Genes: Tamm41 (HYLPRA_R14473, A0A7K5W7A7)
